Organism: Chara braunii
Source: MapMan bin assignment (PLAZA 5.0)

Aspartate oxidase (1):
CBR_g41133

Quinolinate synthase (2):
CBR_g20372, CBR_g50939

Quinolinate phosphoribosyl transferase (1):
CBR_g30917

MapMan bin: Coenzyme metabolism > NAD/NADP biosynthesis > de-novo pathway
Identifier: 7.9.1
Parent bin: Coenzyme metabolism > NAD/NADP biosynthesis
Child terms with annotated genes: Coenzyme metabolism > NAD/NADP biosynthesis > de-novo pathway > aspartate oxidase (1); Coenzyme metabolism > NAD/NADP biosynthesis > de-novo pathway > quinolinate synthase (2); Coenzyme metabolism > NAD/NADP biosynthesis > de-novo pathway > quinolinate phosphoribosyl transferase (1)
